One subsystem of AGORA2 Collinsella tanakaei YIT 12063, a genome-scale metabolic model of Collinsella tanakaei YIT 12063, version 2.01: 3 reactions and 2 genes.

reaction | equation | compartment | EC | gene rule | PMID
6, 7-Dihydropteridine Reductase | 6,7-dihydrobiopterin + H+ + NADH → NAD+ + 5,6,7,8-tetrahydrobiopterin | cytosol | 1.5.1.34 | g.27481.CDS.1266 | -
GTP Cyclohydrolase I | GTP + H2O → 7,8-dihydroneopterin 3-triphosphate(4-) + Formate + H+ | cytosol | 3.5.4.16 | 742742.3.52_1.peg | -
NADPH:6, 7-Dihydropteridine Oxidoreductase Ec:1.5.1.34 | 6,7-dihydrobiopterin + H+ + NADPH → NADP+ + 5,6,7,8-tetrahydrobiopterin | cytosol | - | g.27481.CDS.1266 | -

Subsystem: Tetrahydrobiopterin metabolism